Protoporphyrin-IX biosynthesis in Nitrosopumilus maritimus SCM1

Class: Porphyrin-containing compound metabolism. Proteins placed by automatic annotation (unreviewed entries).

Sub-pathway: 5-aminolevulinate from L-glutamyl-tRNA(Glu)
Step 1 of 2: glutamyl-tRNA reductase (EC 1.2.1.70). Genes: hemA (Nmar_0510, A9A1Z3), hemA (Nmar_0265, A9A333)
  (S)-4-amino-5-oxopentanoate + tRNA(Glu) + NADP(+) = L-glutamyl-tRNA(Glu) + NADPH + H(+) [RHEA:12344]

Sub-pathway: coproporphyrinogen-III from 5-aminolevulinate
Step 1 of 4: porphobilinogen synthase (EC 4.2.1.24). Genes: Nmar_0509 (A9A1Z2)
  2 5-aminolevulinate = porphobilinogen + 2 H2O + H(+) [RHEA:24064]
